Wybutosine-tRNA(Phe) biosynthesis in Erythrocercus mccallii

Class: tRNA modification. Proteins placed by automatic annotation (unreviewed entries).

Member: tRNA(Phe) 7-[(3-amino-3-carboxypropyl)-4-demethylwyosine(37)-N(4)]-methyltransferase (EC 2.1.1.282). Genes: Tyw3 (ERYMCC_R05831, A0A7K5Q093)
  4-demethyl-7-[(3S)-3-amino-3-carboxypropyl]wyosine(37) in tRNA(Phe) + S-adenosyl-L-methionine = 7-[(3S)-3-amino-3-carboxypropyl]wyosine(37) in tRNA(Phe) + S-adenosyl-L-homocysteine + H(+) [RHEA:36635]
Other members. Genes: Lcmt2_1 (ERYMCC_R04263, A0A7K5Q775)
